A KEGG organism pathway
Organism: Flavihumibacter fluvii (Prokaryotes > Bacteria > Bacteroidota > Flavihumibacter)
Projected from a reference pathway through KEGG orthologs, so not all of it need apply to this organism.

Reaction sequence 1
Step 1: D-Fructose 6-phosphate <=> D-Mannose 6-phosphate. D-Mannose 6-phosphate <=> D-Fructose 6-phosphate (R00772, EC 5.3.1.8). Catalysed by mannose-6-phosphate isomerase: manA (KJS93_02195).
Step 2: D-Mannose 6-phosphate <=> D-Mannose 1-phosphate (R01818, EC 5.4.2.8). Catalysed by phosphomannomutase: glmM (KJS93_04905).
Step 3: D-Mannose 1-phosphate => GDP-mannose. GTP + D-Mannose 1-phosphate <=> Diphosphate + GDP-mannose (R00885, EC 2.7.7.13). Catalysed by mannose-1-phosphate guanylyltransferase: KJS93_16510.

Reaction sequence 2
Step 1: GDP-mannose => GDP-4-dehydro-6-deoxy-D-mannose. GDP-mannose <=> GDP-4-dehydro-6-deoxy-D-mannose + H2O (R00888, EC 4.2.1.47). Catalysed by GDPmannose 4,6-dehydratase: gmd (KJS93_20170).
Step 2: GDP-4-dehydro-6-deoxy-D-mannose => GDP-L-fucose. GDP-L-fucose + NADP+ <=> GDP-4-dehydro-6-deoxy-D-mannose + NADPH + H+ (R05692, EC 1.1.1.271). Catalysed by GDP-L-fucose synthase: KJS93_20175.

Further reactions
  D-Fructose => D-Fructose 6-phosphate. ATP + D-Fructose <=> ADP + D-Fructose 6-phosphate (R00760, EC 2.7.1.4). Catalysed by fructokinase: KJS93_11410, KJS93_20845.
  D-Fructose 6-phosphate => D-Fructose 1,6-bisphosphate. ATP + D-Fructose 6-phosphate <=> ADP + D-Fructose 1,6-bisphosphate (R00756, EC 2.7.1.11). Catalysed by 6-phosphofructokinase 1: pfkA (KJS93_05470); 6-phosphofructokinase 2: KJS93_05715.
  D-Fructose 1,6-bisphosphate => D-Fructose 6-phosphate. D-Fructose 1,6-bisphosphate + H2O <=> D-Fructose 6-phosphate + Orthophosphate (R00762, EC 3.1.3.11). Catalysed by fructose-1,6-bisphosphatase I: fbp (KJS93_08400).
  D-Fructose 1,6-bisphosphate <=> D-Glyceraldehyde 3-phosphate. D-Fructose 1,6-bisphosphate <=> Glycerone phosphate + D-Glyceraldehyde 3-phosphate (R01068, EC 4.1.2.13). Catalysed by fructose-bisphosphate aldolase, class II: KJS93_20245, fbaA (KJS93_01525); fructose-bisphosphate aldolase, class I: KJS93_01520.
  D-Glyceraldehyde 3-phosphate <=> Glycerone phosphate (R01015, EC 5.3.1.1). Catalysed by triosephosphate isomerase (TIM): tpiA (KJS93_06125).
  D-Fructose 1-phosphate <=> Glycerone phosphate + D-Glyceraldehyde (R02568, EC 4.1.2.13). Catalysed by fructose-bisphosphate aldolase, class II: KJS93_20245, fbaA; fructose-bisphosphate aldolase, class I: KJS93_01520.
  Fructan => D-Fructose. Fructan(n+1) + H2O <=> D-Fructose + Fructan(n) (R00879, EC 3.2.1.80). Catalysed by fructan beta-fructosidase: KJS93_12240.
  L-Rhamnose <=> L-Rhamnulose (R02437, EC 5.3.1.14). Catalysed by L-rhamnose isomerase / sugar isomerase: KJS93_15040.
  2-Dehydro-3-deoxy-L-rhamnonate => 2,4-Diketo-3-deoxy-L-fuconate. 2-Dehydro-3-deoxy-L-rhamnonate + NAD+ <=> 2,4-Diketo-3-deoxy-L-fuconate + NADH + H+ (R11339, EC 1.1.1.401). Catalysed by 2-dehydro-3-deoxy-L-rhamnonate dehydrogenase (NAD+): KJS93_09855, KJS93_18560.
  D-Sorbitol <=> D-Fructose. D-Sorbitol + NAD+ <=> D-Fructose + NADH + H+ (R00875, EC 1.1.1.14). Catalysed by L-iditol 2-dehydrogenase: KJS93_07405.
  alpha-D-Glucose <=> D-Fructose (R00878, EC 5.3.1.5). Catalysed by xylose isomerase: xylA (KJS93_13210).
  D-Sorbitol => alpha-D-Glucose. D-Sorbitol + Oxygen <=> alpha-D-Glucose + Hydrogen peroxide (R11620, EC 1.1.3.41). Catalysed by alditol oxidase: KJS93_03690.
  D-Allose 6-phosphate <=> D-Allulose 6-phosphate (R09030, EC 5.3.1.6). Catalysed by ribose 5-phosphate isomerase B: rpiB (KJS93_17290).
  L-Fucono-1,5-lactone => L-Fuconate. L-Fucono-1,5-lactone + H2O <=> L-Fuconate (R10689, EC 3.1.1.120). Catalysed by L-fucono-1,5-lactonase: KJS93_07870.
  beta-L-Fucopyranose => L-Fucono-1,5-lactone. beta-L-Fucopyranose + NADP+ <=> L-Fucono-1,5-lactone + NADPH + H+ (R13105, EC 1.1.1.435). Catalysed by L-fucose dehydrogenase: KJS93_07865.
  D-Mannitol 1-phosphate <=> Mannitol. D-Mannitol 1-phosphate + H2O <=> Mannitol + Orthophosphate (R02167, EC 3.1.3.22). Catalysed by mannitol-1-/sugar-/sorbitol-6-/2-deoxyglucose-6-phosphatase: hxpB (KJS93_01995).

Name of this pathway: Fructose and mannose metabolism - Flavihumibacter fluvii
KEGG pathway flc00051
Class: Metabolism > Carbohydrate metabolism

Modules complete in this genome
  GDP-L-Fuc biosynthesis, GDP-Man => GDP-L-Fuc (M01016)
  GDP-Man biosynthesis, Fru-6P => GDP-Man (M01000)
